Pathway: Glyoxylate and dicarboxylate metabolism - Streptomyces aquilus
KEGG pathway saqu00630
Organism: Streptomyces aquilus (Prokaryotes > Bacteria > Actinomycetota > Streptomyces)
The steps and any description are KEGG's general ones. This genome's genes are matched to them by orthology.
Class: Metabolism > Carbohydrate metabolism

[Glyoxylate cycle (module M00012, partly present)]
1) Acetyl-CoA + Oxaloacetate <=> Citrate. Citrate + CoA <=> Acetyl-CoA + H2O + Oxaloacetate (R00351, EC 2.3.3.1). Catalysed by citrate synthase: EJC51_18880, EJC51_22450, EJC51_35295, EJC51_35300.
2) Citrate <=> cis-Aconitate. Citrate <=> cis-Aconitate + H2O (R01325, EC 4.2.1.3). Catalysed by aconitate hydratase A / 2-methylisocitrate dehydratase: acnA (EJC51_35775).
3) cis-Aconitate <=> Isocitrate. Isocitrate <=> cis-Aconitate + H2O (R01900, EC 4.2.1.3). Catalysed by aconitate hydratase A / 2-methylisocitrate dehydratase: acnA.
4) Isocitrate => Glyoxylate. Reaction R00479. No gene is listed for this step.
5) Acetyl-CoA + Glyoxylate <=> (S)-Malate. (S)-Malate + CoA <=> Acetyl-CoA + H2O + Glyoxylate (R00472, EC 2.3.3.9). Catalysed by malate synthase: EJC51_37460.
6) (S)-Malate <=> Oxaloacetate. (S)-Malate + NAD+ <=> Oxaloacetate + NADH + H+ (R00342, EC 1.1.1.37). Catalysed by malate dehydrogenase: EJC51_29885.

[Propanoyl-CoA metabolism, propanoyl-CoA => succinyl-CoA (module M00741, partly present)]
1) Propanoyl-CoA => (S)-Methylmalonyl-CoA. ATP + Propanoyl-CoA + HCO3- <=> ADP + Orthophosphate + (S)-Methylmalonyl-CoA (R01859, EC 6.4.1.3). Catalysed by propionyl-CoA carboxylase beta subunit: EJC51_04080; acetyl-CoA/propionyl-CoA/long-chain acyl-CoA carboxylase, biotin carboxylase, biotin carboxyl carrier protein: EJC51_30500; propionyl-CoA/long-chain acyl-CoA carboxylase carboxyl transferase subunit: EJC51_30530.
2) (S)-Methylmalonyl-CoA => (R)-Methylmalonyl-CoA. (R)-Methylmalonyl-CoA <=> (S)-Methylmalonyl-CoA (R02765, EC 5.1.99.1). Catalysed by methylmalonyl-CoA/ethylmalonyl-CoA epimerase: mce (EJC51_33000).
3) (R)-Methylmalonyl-CoA <=> Succinyl-CoA (R00833, EC 5.4.99.2). Catalysed by methylmalonyl-CoA mutase: EJC51_37055, EJC51_37060; methylmalonyl-CoA mutase, N-terminal domain: EJC51_30205.

[Further reactions]
* Acetyl-CoA => Acetoacetyl-CoA. 2 Acetyl-CoA <=> CoA + Acetoacetyl-CoA (R00238, EC 2.3.1.16, 2.3.1.9). Catalysed by acetyl-CoA C-acetyltransferase: EJC51_00625, EJC51_06290, EJC51_13645, EJC51_15525, EJC51_21040, EJC51_28205, EJC51_33005, EJC51_39320.
* (2S)-Ethylmalonyl-CoA <=> (2R)-Ethylmalonyl-CoA (R09979, EC 5.1.99.1). Catalysed by methylmalonyl-CoA/ethylmalonyl-CoA epimerase: mce.
* (2R)-Ethylmalonyl-CoA <=> (2S)-Methylsuccinyl-CoA (R09292, EC 5.4.99.63). Catalysed by ethylmalonyl-CoA mutase: EJC51_37840.
* 2-Phosphoglycolate => Glycolate. 2-Phosphoglycolate + H2O <=> Glycolate + Orthophosphate (R01334, EC 3.1.3.18). Catalysed by phosphoglycolate phosphatase: EJC51_19545, EJC51_22720.
* Glycolate + Oxygen <=> Glyoxylate + Hydrogen peroxide (R00475, EC 1.1.3.15). Catalysed by glycolate dehydrogenase FAD-linked subunit: EJC51_19930.
* Hydrogen peroxide => Oxygen. 2 Hydrogen peroxide <=> Oxygen + 2 H2O (R00009, EC 1.11.1.6). Catalysed by catalase: EJC51_37335, EJC51_38080.
* Glycine => L-Serine. 5,10-Methylenetetrahydrofolate + Glycine + H2O <=> Tetrahydrofolate + L-Serine (R00945, EC 2.1.2.1). Catalysed by glycine hydroxymethyltransferase: EJC51_07150, EJC51_29995, EJC51_32830, EJC51_33490.
* Glycine => Ammonia. Glycine + Tetrahydrofolate + NAD+ <=> 5,10-Methylenetetrahydrofolate + Ammonia + CO2 + NADH + H+ (R01221, EC 1.4.1.27). Catalysed by glycine cleavage system P protein (glycine dehydrogenase): gcvP (EJC51_09400); dihydrolipoyl dehydrogenase: lpdA (EJC51_14570), lpdA (EJC51_37085); glycine cleavage system T protein (aminomethyltransferase): gcvT (EJC51_33500), EJC51_43255; glycine cleavage system H protein: gcvH (EJC51_33495).
* Glyoxylate => 2-Hydroxy-3-oxopropanoate. 2 Glyoxylate <=> 2-Hydroxy-3-oxopropanoate + CO2 (R00013, EC 4.1.1.47). Catalysed by tartronate-semialdehyde synthase: gcl (EJC51_37325).
* Formate <=> CO2. Formate + NAD+ <=> H+ + CO2 + NADH (R00519, EC 1.17.1.9). Catalysed by formate dehydrogenase major subunit: EJC51_38510; formate dehydrogenase subunit delta: EJC51_38515; formate dehydrogenase subunit gamma: EJC51_38500.
* Oxalyl-CoA => Formyl-CoA. Oxalyl-CoA <=> Formyl-CoA + CO2 (R01908, EC 4.1.1.8). Catalysed by oxalyl-CoA decarboxylase: oxc (EJC51_38530).
* Formyl-CoA => Oxalyl-CoA + Formate. Formyl-CoA + Oxalate <=> Formate + Oxalyl-CoA (R07290, EC 2.8.3.16). Catalysed by formyl-CoA transferase: frc (EJC51_38460), frc (EJC51_38480), frc (EJC51_38535).
* 2-Oxoglutarate + Glyoxylate => 2-Hydroxy-3-oxoadipate. 2-Hydroxy-3-oxoadipate + CO2 <=> 2-Oxoglutarate + Glyoxylate (R00474, EC 2.2.1.5). Catalysed by multifunctional 2-oxoglutarate metabolism enzyme: EJC51_32455.
* Glycolate => Glyoxylate. Glycolate + Acceptor <=> Glyoxylate + Reduced acceptor (R00476, EC 1.1.99.14). Catalysed by glycolate dehydrogenase FAD-linked subunit: EJC51_19930.
* L-Glutamate => L-Glutamine. ATP + L-Glutamate + Ammonia <=> ADP + Orthophosphate + L-Glutamine (R00253, EC 6.3.1.2). Catalysed by glutamine synthetase: EJC51_10710, glnA (EJC51_14675), EJC51_14750, EJC51_14910, EJC51_39735, EJC51_43180.
* Hydroxypyruvate <=> 2-Hydroxy-3-oxopropanoate (R01394, EC 5.3.1.22). Catalysed by hydroxypyruvate isomerase: EJC51_37345.
* D-Glycerate <=> 2-Hydroxy-3-oxopropanoate. D-Glycerate + NAD+ <=> 2-Hydroxy-3-oxopropanoate + NADH + H+ (R01745, EC 1.1.1.60). Catalysed by 2-hydroxy-3-oxopropionate reductase: EJC51_37340.
* D-Glycerate <=> 2-Hydroxy-3-oxopropanoate. D-Glycerate + NADP+ <=> 2-Hydroxy-3-oxopropanoate + NADPH + H+ (R01747, EC 1.1.1.60). Catalysed by 2-hydroxy-3-oxopropionate reductase: EJC51_37340.
* D-Glycerate => 2-Phospho-D-glycerate. D-Glycerate + ATP <=> 2-Phospho-D-glycerate + ADP (R08572, EC 2.7.1.165). Catalysed by glycerate 2-kinase: EJC51_37780.
* Acetate => Acetyl-CoA. ATP + Acetate + CoA <=> AMP + Diphosphate + Acetyl-CoA (R00235, EC 6.2.1.1). Catalysed by acetyl-CoA synthetase: EJC51_01425, acs (EJC51_26910), EJC51_37305.
* 4-Hydroxy-2-oxoglutarate <=> Pyruvate + Glyoxylate (R00470, EC 4.1.3.42). Catalysed by 2-dehydro-3-deoxyphosphogluconate aldolase / (4S)-4-hydroxy-2-oxoglutarate aldolase: eda (EJC51_03510), EJC51_15300.
* N-Formylderivatives => Formate. 10-Formyltetrahydrofolate + H2O <=> Formate + Tetrahydrofolate (R00944, EC 3.5.1.10). Catalysed by formyltetrahydrofolate deformylase: purU (EJC51_07210), purU (EJC51_22360), purU (EJC51_43250).

[Modules complete in this genome]
* Glycine cleavage system (M00621)
